Transport in Microtetraspora glauca NBRC 14761
Subsystem of EMBL GEMs Microtetraspora glauca NBRC 14761, a genome-scale metabolic model of Microtetraspora glauca NBRC 14761. It holds 101 reactions and 114 genes.
The model file names no subsystems; reactions are grouped by the subsystem or pathway that their identifiers have in BiGG, VMH, KEGG or MetaCyc, so a group may be only a fragment of its pathway.

1. 2  hydroxymethyl phenol transport inout via proton symport (2HXMPt6)
   H+ [extracellular space] + 2 Hydroxymethyl phenol [extracellular space] <-> H+ [cytosol] + 2 Hydroxymethyl phenol [cytosol]

2. 2 Phosphoglycolate transport inout via proton symport (2PGLYCt6)
   H+ [extracellular space] + 2-Phosphoglycolate [extracellular space] <-> 2-Phosphoglycolate [cytosol] + H+ [cytosol]

3. 3  AMP transport inout via proton symport (3AMPt6)
   3'-AMP [extracellular space] + H+ [extracellular space] <-> H+ [cytosol] + 3'-AMP [cytosol]

4. 3  CMP transport in via proton symport (3CMPt6)
   3'-cmp [extracellular space] + H+ [extracellular space] <-> H+ [cytosol] + 3'-cmp [cytosol]

5. Guanosine 3  phsophate transport inout via proton symport (3GMPt6)
   3'-GMP [extracellular space] + H+ [extracellular space] <-> H+ [cytosol] + 3'-GMP [cytosol]

6. 3  UMP transport in via proton symport (3UMPt6)
   3'-UMP [extracellular space] + H+ [extracellular space] <-> H+ [cytosol] + 3'-UMP [cytosol]

7. 4-hydroxy-L-threonine transport (4HTHRtex)
   4-Hydroxy-L-threonine [extracellular space] <-> 4-Hydroxy-L-threonine [periplasm]
   Genes: WP_082777568.1

8. L arabinitol transport via passive diffusion (ABTt_1)
   L Arabinitol [extracellular space] <-> L Arabinitol [cytosol]

9. ACYSBMNt
   Acetyl-cystine-bimane [cytosol] <-> Acetyl-cystine-bimane [extracellular space]

10. Adenosine transport in via proton symport (ADNt2)
   Adenosine [extracellular space] + H+ [extracellular space] -> Adenosine [cytosol] + H+ [cytosol]
   Genes: WP_061258019.1

11. L-arabinose transport via ABC system (ARBabc), EC 3.6.3.17
   ATP [cytosol] + H2O [cytosol] + L-Arabinose [extracellular space] -> ADP [cytosol] + L-Arabinose [cytosol] + H+ [cytosol] + Phosphate [cytosol]
   Genes: WP_061253549.1 and WP_061259477.1 and WP_061260245.1

12. L-arabinose transport via proton symport (ARBt2r)
   L-Arabinose [extracellular space] + H+ [extracellular space] <-> L-Arabinose [cytosol] + H+ [cytosol]
   Genes: WP_061257817.1

13. Arbutin transport via PEPPyr PTS (ARBTpts)
   Phosphoenolpyruvate [cytosol] + Arbutin [extracellular space] -> Arbutin 6-phosphate [cytosol] + Pyruvate [cytosol]

14. Beta Alanine transport in via proton symport (BALAt2r)
   Beta-Alanine [extracellular space] + H+ [extracellular space] -> Beta-Alanine [cytosol] + H+ [cytosol]
   Genes: WP_061258388.1

15. BMNt
   Bimane [cytosol] <-> Bimane [extracellular space]

16. Butanesulfonate transport via ABC system (BUTSabc)
   ATP [cytosol] + H2O [cytosol] + Butanesulfonate [extracellular space] -> ADP [cytosol] + H+ [cytosol] + Phosphate [cytosol] + Butanesulfonate [cytosol]
   Genes: WP_061256734.1 and WP_061259233.1 and WP_082776958.1

17. Calcium transport inout via proton antiporter (CAt4)
   Calcium [cytosol] + H+ [extracellular space] <-> H+ [cytosol] + Calcium [extracellular space]
   Genes: WP_061260897.1

18. Cadmium transport out via ABC system (CD2abc1), EC 3.6.3.46
   ATP [cytosol] + Cadmium [cytosol] + H2O [cytosol] -> ADP [cytosol] + H+ [cytosol] + Phosphate [cytosol] + Cadmium [extracellular space]
   Genes: WP_061255712.1

19. Oligo-cellulose (6) transport via ABC system (CEL6abc)
   ATP [cytosol] + H2O [cytosol] + Cellulose (n=6 repeating units) [extracellular space] -> ADP [cytosol] + H+ [cytosol] + Phosphate [cytosol] + Cellulose (n=6 repeating units) [cytosol]
   Genes: WP_061261608.1 and WP_061261609.1 and WP_061261610.1 and WP_061261615.1 and WP_082777685.1

20. Oligo-cellulose transport via ABC system (CELabc)
   ATP [cytosol] + H2O [cytosol] + Cellulose (n=4 repeating units) [extracellular space] -> ADP [cytosol] + H+ [cytosol] + Phosphate [cytosol] + Cellulose (n=4 repeating units) [cytosol]
   Genes: WP_061261608.1 and WP_061261609.1 and WP_061261610.1 and WP_061261615.1 and WP_082777685.1

21. Cellobiose transport via ATP transporter (CELLBabc)
   ATP [cytosol] + H2O [cytosol] + Cellobiose [extracellular space] -> ADP [cytosol] + H+ [cytosol] + Phosphate [cytosol] + Cellobiose [cytosol]
   Genes: WP_061261608.1 and WP_061261609.1 and WP_061261610.1 and WP_061261615.1 and WP_082777685.1

22. Cellobiose transport via PEP:Pyr PTS (CELLBpts_1)
   Phosphoenolpyruvate [cytosol] + Cellobiose [extracellular space] -> Pyruvate [periplasm] + 6pgg c [cytosol]

23. Choline sulfate transport in via ABC system (CHOLSabc_1)
   ATP [cytosol] + H2O [cytosol] + Choline sulfate [extracellular space] -> ADP [cytosol] + H+ [cytosol] + Phosphate [cytosol] + Choline sulfate [cytosol]

24. Cytosine transport in via proton symport (CSNt2)
   Cytosine [extracellular space] + H+ [extracellular space] -> Cytosine [cytosol] + H+ [cytosol]
   Genes: WP_061255913.1 or WP_061258019.1

25. Diacetyl transport out via proton antiport (DACTt3)
   H+ [extracellular space] + Diacetyl [cytosol] -> H+ [cytosol] + Diacetyl [extracellular space]

26. Dipeptide transport via ABC system  cgly (DIPEPabc15)
   ATP [cytosol] + H2O [cytosol] + Cys-Gly [extracellular space] -> ADP [cytosol] + Cys-Gly [cytosol] + H+ [cytosol] + Phosphate [cytosol]
   Genes: WP_061260767.1 and WP_061260915.1 and WP_061261434.1 and WP_061261488.1

27. 1-deoxy-d-xyluose transport (DXYLUDtex)
   1-deoxy-D-xylulose [extracellular space] <-> 1-deoxy-D-xylulose [periplasm]
   Genes: WP_082777568.1

28. Ethanesulfonate transport via ABC system (ETHSabc)
   ATP [cytosol] + H2O [cytosol] + Ethanesulfonate [extracellular space] -> ADP [cytosol] + H+ [cytosol] + Phosphate [cytosol] + Ethanesulfonate [cytosol]
   Genes: WP_061256734.1 and WP_061259233.1 and WP_082776958.1

29. Iron (II) transport via ABC system (FE2abc)
   ATP [cytosol] + H2O [cytosol] + Fe2+ [extracellular space] -> ADP [cytosol] + Fe2+ [cytosol] + H+ [cytosol] + Phosphate [cytosol]
   Genes: WP_061257315.1 or (WP_061253999.1 and WP_061259124.1)

30. Iron (III) transport via ABC system (FE3abc), EC 3.6.3.30
   ATP [cytosol] + H2O [cytosol] + Fe3+ [extracellular space] -> ADP [cytosol] + Fe3+ [cytosol] + H+ [cytosol] + Phosphate [cytosol]
   Genes: WP_061253999.1 and WP_061259124.1

31. Ferric iron uptake, plasma membrane (FE3t)
   Fe3+ [extracellular space] -> Fe3+ [cytosol]
   Genes: WP_061261470.1 and WP_061261471.1 and WP_061261472.1

32. D-fructose transport in via proton symport (periplasm) (FRUt3)
   D-Fructose [periplasm] + H+ [periplasm] -> D-Fructose [cytosol] + H+ [cytosol]
   Genes: WP_061255331.1

33. Fumarate reversible transport via symport (FUMt2r)
   Fumarate [extracellular space] + H+ [extracellular space] <-> Fumarate [cytosol] + H+ [cytosol]
   Genes: WP_061258479.1 or WP_082777206.1

34. D-galactonate transport via proton symport, reversible (GALCTNt2r)
   D-Galactonate [extracellular space] + H+ [extracellular space] <-> D-Galactonate [cytosol] + H+ [cytosol]
   Genes: WP_061254939.1

35. D galactose transport in via proton symport (GALt2)
   D-Galactose [extracellular space] + H+ [extracellular space] -> D-Galactose [cytosol] + H+ [cytosol]
   Genes: WP_061252636.1 or WP_061257817.1

36. Galactitol transport via PEP:Pyr PTS (GALTpts)
   Phosphoenolpyruvate [cytosol] + Galactitol [extracellular space] -> Galactitol 1-phosphate [cytosol] + Pyruvate [cytosol]

37. D-galacturonate transport via proton symport, reversible (GALURt2r)
   D-Galacturonate [extracellular space] + H+ [extracellular space] <-> D-Galacturonate [cytosol] + H+ [cytosol]
   Genes: WP_061254939.1 or WP_082777031.1

38. D-glucose transport via ABC system (GLCabc), EC 3.6.3.17
   ATP [cytosol] + H2O [cytosol] + D-Glucose [extracellular space] -> ADP [cytosol] + D-Glucose [cytosol] + H+ [cytosol] + Phosphate [cytosol]
   Genes: WP_061255443.1 and WP_061257628.1 and WP_061261167.1

39. D-glucuronate transport via proton symport, reversible (GLCURt2r)
   D-Glucuronate [extracellular space] + H+ [extracellular space] <-> D-Glucuronate [cytosol] + H+ [cytosol]
   Genes: WP_061254939.1 or WP_082777031.1

40. L-glutamine transport via ABC system (GLNabc), EC 3.6.3.21
   ATP [cytosol] + H2O [cytosol] + L-Glutamine [extracellular space] -> ADP [cytosol] + L-Glutamine [cytosol] + H+ [cytosol] + Phosphate [cytosol]
   Genes: WP_061252533.1 and WP_061252534.1 and WP_061257281.1

41. L-glutamate transport via ABC system (GLUabc), EC 3.6.3.21
   ATP [cytosol] + H2O [cytosol] + L-Glutamate [extracellular space] -> ADP [cytosol] + L-Glutamate [cytosol] + H+ [cytosol] + Phosphate [cytosol]
   Genes: WP_061256137.1 and WP_061256929.1

42. L glutamate transport via proton symport  reversible (GLUt2r)
   L-Glutamate [extracellular space] + H+ [extracellular space] <-> L-Glutamate [cytosol] + H+ [cytosol]
   Genes: WP_061258479.1

43. Glucan transport via ATP transporter (GLUCAN2abc)
   ATP [cytosol] + H2O [cytosol] + Beta-1,3/1,4-glucan (Barley, n=6, Glc beta1->3,4 Glc) [extracellular space] -> ADP [cytosol] + H+ [cytosol] + Phosphate [cytosol] + Beta-1,3/1,4-glucan (Barley, n=6, Glc beta1->3,4 Glc) [cytosol]

44. Glucan transport via ATP transporter (GLUCANabc)
   ATP [cytosol] + H2O [cytosol] + Beta-1,3/1,4-glucan (Barley, n=4, Glc beta1->3,4 Glc) [extracellular space] -> ADP [cytosol] + H+ [cytosol] + Phosphate [cytosol] + Beta-1,3/1,4-glucan (Barley, n=4, Glc beta1->3,4 Glc) [cytosol]

45. Na+/glutamate symport (GLUt4)
   L-Glutamate [extracellular space] + Sodium [extracellular space] -> L-Glutamate [cytosol] + Sodium [cytosol]
   Genes: WP_061258479.1

46. Glycine betaine transport via proton symport, reversible (GLYBt2r)
   Glycine betaine [extracellular space] + H+ [extracellular space] <-> Glycine betaine [cytosol] + H+ [cytosol]

47. Sn-Glycerol 3-phosphate transport via ABC system (GLYC3Pabc), EC 3.6.3.20
   ATP [cytosol] + H2O [cytosol] + Glycerol 3-phosphate [extracellular space] -> ADP [cytosol] + Glycerol 3-phosphate [cytosol] + H+ [cytosol] + Phosphate [cytosol]
   Genes: (WP_061255277.1 and WP_061255706.1 and WP_082777587.1) or (WP_061255277.1 and WP_061255676.1 and WP_061260323.1 and WP_082777480.1)

48. Hexadecanoate transport via proton symport (HDCAt2pp)
   H+ [periplasm] + Hexadecanoate (n-C16:0) [periplasm] -> H+ [cytosol] + Hexadecanoate (n-C16:0) [cytosol]
   Genes: WP_061255202.1

49. Hexanesulfonate transport via ABC system (HEXSabc)
   ATP [cytosol] + H2O [cytosol] + Hexanesulfonate [extracellular space] -> ADP [cytosol] + H+ [cytosol] + Phosphate [cytosol] + Hexanesulfonate [cytosol]
   Genes: WP_061256734.1 and WP_061259233.1 and WP_082776958.1

50. Mercury transport (HGt)
   Hg2+ [extracellular space] <-> Hg2+ [cytosol]
   Genes: WP_061257837.1

51. Hydroquinone transport inout via proton symport (HQNt6)
   H+ [extracellular space] + Hydroquinone [extracellular space] <-> H+ [cytosol] + Hydroquinone [cytosol]

52. Inosine transport in via proton symport (INSt2)
   H+ [extracellular space] + Inosine [extracellular space] -> H+ [cytosol] + Inosine [cytosol]
   Genes: WP_061258019.1

53. Inositol transport in via proton symport (INSTt2)
   H+ [extracellular space] + Myo-Inositol [extracellular space] <-> H+ [cytosol] + Myo-Inositol [cytosol]
   Genes: WP_061254714.1 or WP_082777151.1

54. Isethionate transport via ABC system (ISTNTabc)
   ATP [cytosol] + H2O [cytosol] + Isethionate [extracellular space] -> ADP [cytosol] + H+ [cytosol] + Phosphate [cytosol] + Isethionate [cytosol]
   Genes: WP_061256734.1 and WP_061259233.1 and WP_082776958.1

55. Lactose transport via ABC system (import) (LCTSabc)
   ATP [cytosol] + H2O [cytosol] + Lactose [extracellular space] -> ADP [cytosol] + H+ [cytosol] + Lactose [cytosol] + Phosphate [cytosol]
   Genes: WP_061255705.1 and WP_061256948.1 and WP_082777587.1

56. L-leucine transport via ABC system (LEUabc)
   ATP [cytosol] + H2O [cytosol] + L-Leucine [extracellular space] -> ADP [cytosol] + H+ [cytosol] + L-Leucine [cytosol] + Phosphate [cytosol]
   Genes: WP_061252408.1 and WP_061254819.1 and WP_061255577.1 and WP_061260000.1 and WP_061261418.1

57. L LACt3 (L_LACt3)
   L-Lactate [cytosol] + H+ [extracellular space] -> H+ [cytosol] + L-Lactate [extracellular space]
   Genes: WP_061254638.1

58. Laminoribiose transport via ABC-transporter (LMN2abc)
   ATP [cytosol] + H2O [cytosol] + Laminaribiose [extracellular space] -> ADP [cytosol] + H+ [cytosol] + Phosphate [cytosol] + Laminaribiose [cytosol]

59. L lysine transport out via proton antiport reversible (LYSt3r)
   L-Lysine [cytosol] + H+ [extracellular space] -> H+ [cytosol] + L-Lysine [extracellular space]
   Genes: WP_061253506.1

60. L malate reversible transport via proton symport (MALt2r)
   H+ [extracellular space] + L-Malate [extracellular space] <-> H+ [cytosol] + L-Malate [cytosol]
   Genes: WP_061258479.1 or WP_082777206.1

61. Maltose transport via ABC system (MALTabc), EC 3.6.3.19
   ATP [cytosol] + H2O [cytosol] + Maltose [extracellular space] -> ADP [cytosol] + H+ [cytosol] + Maltose [cytosol] + Phosphate [cytosol]
   Genes: (WP_061255277.1 and WP_061258610.1 and WP_082777480.1) or (WP_061255443.1 and WP_061257628.1 and WP_061261167.1)

62. MALTHPabc
   ATP [cytosol] + H2O [cytosol] + Maltoheptaose [extracellular space] -> ADP [cytosol] + H+ [cytosol] + Maltoheptaose [cytosol] + Phosphate [cytosol]
   Genes: WP_061255443.1 and WP_061257628.1 and WP_061261167.1

63. Mannobiose transport via ABC transporter (MANBabc)
   ATP [cytosol] + H2O [cytosol] + Mannobiose (beta-1,4) [extracellular space] -> ADP [cytosol] + H+ [cytosol] + Phosphate [cytosol] + Mannobiose (beta-1,4) [cytosol]
   Genes: WP_061261608.1 and WP_061261609.1 and WP_061261610.1 and WP_061261615.1 and WP_082777685.1

64. Mannotriose transport via ABC transporter (MANTRabc)
   ATP [cytosol] + H2O [cytosol] + Mannotriose (beta-1,4) [extracellular space] -> ADP [cytosol] + H+ [cytosol] + Phosphate [cytosol] + Mannotriose (beta-1,4) [cytosol]
   Genes: WP_061261608.1 and WP_061261609.1 and WP_061261610.1 and WP_061261615.1 and WP_082777685.1

65. Mannotetraose transport via ABC transporter (MANTTRabc)
   ATP [cytosol] + H2O [cytosol] + Mannotetraose [extracellular space] -> ADP [cytosol] + H+ [cytosol] + Phosphate [cytosol] + Mannotetraose [cytosol]
   Genes: WP_061261608.1 and WP_061261609.1 and WP_061261610.1 and WP_061261615.1 and WP_082777685.1

66. L-methionine transport via ABC system (METabc)
   ATP [cytosol] + H2O [cytosol] + L-Methionine [extracellular space] -> ADP [cytosol] + H+ [cytosol] + L-Methionine [cytosol] + Phosphate [cytosol]
   Genes: WP_061260211.1 and WP_061260212.1 and WP_061260213.1

67. Magnesium transport in/out via permease (no H+) (MGt5)
   Magnesium [extracellular space] -> Magnesium [cytosol]
   Genes: WP_061253140.1 or WP_061259334.1 or WP_061260094.1

68. Manganese transport via ABC system (MNabc), EC 3.6.3.35
   ATP [cytosol] + H2O [cytosol] + Mn2+ [extracellular space] -> ADP [cytosol] + H+ [cytosol] + Mn2+ [cytosol] + Phosphate [cytosol]
   Genes: WP_061255648.1 and WP_061259680.1

69. Manganese transport in via proton symport (MNt2)
   H+ [extracellular space] + Mn2+ [extracellular space] -> H+ [cytosol] + Mn2+ [cytosol]
   Genes: WP_061258652.1 or WP_082776438.1

70. Methanesulfonate transport via ABC system (MSO3abc)
   ATP [cytosol] + H2O [cytosol] + Methanesulfonate [extracellular space] -> ADP [cytosol] + H+ [cytosol] + Methanesulfonate [cytosol] + Phosphate [cytosol]
   Genes: WP_061256734.1 and WP_061259233.1 and WP_082776958.1

71. Sodium proton antiporter (H:NA is 2) (NAt3_2)
   Sodium [cytosol] + 2 H+ [extracellular space] -> 2 H+ [cytosol] + Sodium [extracellular space]
   Genes: WP_061253919.1

72. Nickel transport via ABC system (NIabc), EC 3.6.3.24
   ATP [cytosol] + H2O [cytosol] + Nickel [extracellular space] -> ADP [cytosol] + H+ [cytosol] + Nickel [cytosol] + Phosphate [cytosol]
   Genes: WP_061257267.1

73. Nitrate transport in via nitrite antiport (NO3t7)
   Nitrite [cytosol] + Nitrate [extracellular space] -> Nitrate [cytosol] + Nitrite [extracellular space]
   Genes: WP_061258562.1

74. Phosphate transport via ABC system (PIabc), EC 3.6.3.27
   ATP [cytosol] + H2O [cytosol] + Phosphate [extracellular space] -> ADP [cytosol] + H+ [cytosol] + 2 Phosphate [cytosol]
   Genes: WP_061255206.1

75. Putrescine transport via ABC system (PTRCabc), EC 3.6.3.31
   ATP [cytosol] + H2O [cytosol] + Putrescine [extracellular space] -> ADP [cytosol] + H+ [cytosol] + Phosphate [cytosol] + Putrescine [cytosol]
   Genes: (WP_061257690.1 and WP_082777098.1 and WP_082777338.1 and WP_082777348.1) or (WP_061259092.1 and WP_061260206.1 and WP_061260261.1 and WP_061261566.1)

76. Agmatine/putrescine antiporter (periplasm) (AGMPTRCtpp)
   Putrescine [cytosol] + Agmatine [periplasm] <-> Agmatine [cytosol] + Putrescine [periplasm]

77. Raffinose transport in via proton symport (RAFFINt2)
   H+ [extracellular space] + Raffinose [extracellular space] -> H+ [cytosol] + Raffinose [cytosol]

78. D-ribose transport via ABC system (RIBabc), EC 3.6.3.17
   ATP [cytosol] + H2O [cytosol] + D-Ribose [extracellular space] -> ADP [cytosol] + H+ [cytosol] + Phosphate [cytosol] + D-Ribose [cytosol]
   Genes: (WP_061255443.1 and WP_061257628.1 and WP_061261167.1) or (WP_061257977.1 and WP_061257978.1 and WP_061257979.1 and WP_082777190.1)

79. SKMt2
   H+ [extracellular space] + Shikimate [extracellular space] <-> H+ [cytosol] + Shikimate [cytosol]
   Genes: WP_061260622.1

80. Sulfate transport in via proton symport (SO4t2)
   H+ [extracellular space] + Sulfate [extracellular space] -> H+ [cytosol] + Sulfate [cytosol]
   Genes: WP_082777298.1

81. Spermidine transport via ABC system (SPMDabc), EC 3.6.3.31
   ATP [cytosol] + H2O [cytosol] + Spermidine [extracellular space] -> ADP [cytosol] + H+ [cytosol] + Phosphate [cytosol] + Spermidine [cytosol]
   Genes: (WP_061257690.1 and WP_082777098.1 and WP_082777338.1 and WP_082777348.1) or (WP_061259092.1 and WP_061260206.1 and WP_061260261.1 and WP_061261566.1)

82. Sulfur diffusion (St)
   Sulfur [extracellular space] <-> Sulfur [cytosol]
   Genes: none (spontaneous)

83. Sulfoacetate transport via ABC system (SULAabc)
   ATP [cytosol] + H2O [cytosol] + Sulfoacetate [extracellular space] -> ADP [cytosol] + H+ [cytosol] + Phosphate [cytosol] + Sulfoacetate [cytosol]
   Genes: WP_061256734.1 and WP_061259233.1 and WP_082776958.1

84. Sulfate transport via ABC system (SULabc), EC 3.6.3.25
   ATP [cytosol] + H2O [cytosol] + Sulfate [extracellular space] -> ADP [cytosol] + H+ [cytosol] + Phosphate [cytosol] + Sulfate [cytosol]
   Genes: WP_061256237.1 and WP_061256238.1 and WP_061256240.1 and WP_061256242.1

85. Taurine transport via ABC system (TAURabc), EC 3.6.3.36
   ATP [cytosol] + H2O [cytosol] + Taurine [extracellular space] -> ADP [cytosol] + H+ [cytosol] + Phosphate [cytosol] + Taurine [cytosol]
   Genes: (WP_061256610.1 and WP_082776959.1 and WP_082777634.1) or (WP_061256734.1 and WP_061259233.1 and WP_082776958.1)

86. Trehalose  transport via ABC system (TREabc)
   ATP [cytosol] + H2O [cytosol] + Trehalose [extracellular space] -> ADP [cytosol] + H+ [cytosol] + Phosphate [cytosol] + Trehalose [cytosol]
   Genes: WP_061255443.1 and WP_061257628.1 and WP_061261167.1

87. Thiosulfate transport via ABC system (TSULabc), EC 3.6.3.25
   ATP [cytosol] + H2O [cytosol] + Thiosulfate [extracellular space] -> ADP [cytosol] + H+ [cytosol] + Phosphate [cytosol] + Thiosulfate [cytosol]
   Genes: WP_061256237.1 and WP_061256238.1 and WP_061256240.1 and WP_061256242.1

88. Uracil transport in via proton symport (URAt2)
   H+ [extracellular space] + Uracil [extracellular space] -> H+ [cytosol] + Uracil [cytosol]
   Genes: WP_061255392.1

89. Xylotriose ABC transport (XYL3abc)
   ATP [cytosol] + H2O [cytosol] + Xylotriose [extracellular space] -> ADP [cytosol] + H+ [cytosol] + Phosphate [cytosol] + Xylotriose [cytosol]

90. D-xylose transport via ABC system (XYLabc)
   ATP [cytosol] + H2O [cytosol] + D-Xylose [extracellular space] -> ADP [cytosol] + H+ [cytosol] + Phosphate [cytosol] + D-Xylose [cytosol]
   Genes: (WP_061255062.1 and WP_061255139.1 and WP_061255343.1) or (WP_061255443.1 and WP_061257628.1 and WP_061261167.1)

91. Xylobiose ABC transport (XYLBabc)
   ATP [cytosol] + H2O [cytosol] + Xylobiose [extracellular space] -> ADP [cytosol] + H+ [cytosol] + Phosphate [cytosol] + Xylobiose [cytosol]

92. D-xylose transport in via proton symport (XYLt2)
   H+ [extracellular space] + D-Xylose [extracellular space] -> H+ [cytosol] + D-Xylose [cytosol]
   Genes: WP_061257817.1 or WP_082777321.1

93. Cadminum transport out via antiport (CD2t4)
   Cadmium [cytosol] + H+ [extracellular space] + Potassium [extracellular space] -> H+ [cytosol] + Potassium [cytosol] + Cadmium [extracellular space]
   Genes: WP_061261642.1

94. NAKtr
   Potassium [cytosol] + Sodium [extracellular space] -> Sodium [cytosol] + Potassium [extracellular space]
   Genes: WP_061253631.1

95. Potassium ABC transporter (Kabc), EC 3.6.3.12
   ATP [cytosol] + H2O [cytosol] + Potassium [extracellular space] -> ADP [cytosol] + H+ [cytosol] + Potassium [cytosol] + Phosphate [cytosol]
   Genes: WP_061260708.1 and WP_061260710.1 and WP_061260713.1

96. Zinc transport out via antiport (ZN2t4)
   Zinc [cytosol] + H+ [extracellular space] + Potassium [extracellular space] -> H+ [cytosol] + Potassium [cytosol] + Zinc [extracellular space]
   Genes: WP_061261642.1

97. Zinc transport via ABC system (ZNabc), EC 3.6.3.5
   ATP [cytosol] + H2O [cytosol] + Zinc [extracellular space] -> ADP [cytosol] + H+ [cytosol] + Phosphate [cytosol] + Zinc [cytosol]
   Genes: (WP_061255648.1 and WP_061259680.1) or (WP_061258203.1 and WP_061259678.1 and WP_061259680.1)

98. Cobalt transport via ABC system (COabc)
   ATP [cytosol] + H2O [cytosol] + Co2+ [extracellular space] -> ADP [cytosol] + Co2+ [cytosol] + H+ [cytosol] + Phosphate [cytosol]
   Genes: WP_061261303.1 and WP_061261304.1 and WP_061261305.1

99. Cobalt (Co+2) transport via diffusion (extracellular to cytoplasm) (COBALTt5)
   Co2+ [cytosol] <-> Co2+ [extracellular space]
   Genes: WP_061253140.1 or WP_061260094.1

100. Copper transport via ABC system (Cuabc), EC 3.6.3.4
   ATP [cytosol] + H2O [cytosol] + Cu2+ [extracellular space] -> ADP [cytosol] + Cu2+ [cytosol] + H+ [cytosol] + Phosphate [cytosol]
   Genes: WP_061257843.1

101. Copper export via ATPase (Cut1), EC 3.6.3.4
   ATP [cytosol] + Cu2+ [cytosol] + H2O [cytosol] -> ADP [cytosol] + H+ [cytosol] + Phosphate [cytosol] + Cu2+ [extracellular space]
   Genes: WP_061255272.1 or WP_061255712.1 or WP_061257843.1

Genes: WP_082777568.1, WP_061258019.1, WP_061253549.1, WP_061259477.1, WP_061260245.1, WP_061257817.1, WP_061258388.1, WP_061256734.1, WP_061259233.1, WP_082776958.1, WP_061260897.1, WP_061255712.1, WP_061261642.1, WP_061261608.1, WP_061261609.1, WP_061261610.1, WP_061261615.1, WP_082777685.1, WP_061261303.1, WP_061261304.1, WP_061261305.1, WP_061253140.1, WP_061260094.1, WP_061255913.1, WP_061257843.1, WP_061255272.1, WP_061260767.1, WP_061260915.1, WP_061261434.1, WP_061261488.1, WP_061257315.1, WP_061253999.1, WP_061259124.1, WP_061261470.1, WP_061261471.1, WP_061261472.1, WP_061255331.1, WP_061258479.1, WP_082777206.1, WP_061254939.1, WP_061252636.1, WP_082777031.1, WP_061255443.1, WP_061257628.1, WP_061261167.1, WP_061252533.1, WP_061252534.1, WP_061257281.1, WP_061256137.1, WP_061256929.1, WP_061255277.1, WP_061255706.1, WP_082777587.1, WP_061255676.1, WP_061260323.1, WP_082777480.1, WP_061255202.1, WP_061257837.1, WP_061254714.1, WP_082777151.1, WP_061260708.1, WP_061260710.1, WP_061260713.1, WP_061255705.1, WP_061256948.1, WP_061252408.1, WP_061254819.1, WP_061255577.1, WP_061260000.1, WP_061261418.1, WP_061254638.1, WP_061253506.1, WP_061258610.1, WP_061260211.1, WP_061260212.1, WP_061260213.1, WP_061259334.1, WP_061255648.1, WP_061259680.1, WP_061258652.1, WP_082776438.1, WP_061253631.1, WP_061253919.1, WP_061257267.1, WP_061258562.1, WP_061255206.1, WP_061257690.1, WP_082777098.1, WP_082777338.1, WP_082777348.1, WP_061259092.1, WP_061260206.1, WP_061260261.1, WP_061261566.1, WP_061257977.1, WP_061257978.1, WP_061257979.1, WP_082777190.1, WP_061260622.1, WP_082777298.1, WP_061256237.1, WP_061256238.1, WP_061256240.1, WP_061256242.1, WP_061256610.1, WP_082776959.1, WP_082777634.1, WP_061255392.1, WP_061255062.1, WP_061255139.1, WP_061255343.1, WP_082777321.1, WP_061258203.1, WP_061259678.1